Nitrate reduction (assimilation) in Colletotrichum spinosum

Class: Nitrogen metabolism. Proteins placed by automatic annotation (unreviewed entries).

Member: nitrite reductase [NAD(P)H] (EC 1.7.1.4); nitrite reductase (NADH) (EC 1.7.1.15). Genes: C8035_v000630 (A0A4R8Q618)
  NH4(+) + 3 NAD(+) + 2 H2O = nitrite + 3 NADH + 5 H(+) [RHEA:24628]
  NH4(+) + 3 NADP(+) + 2 H2O = nitrite + 3 NADPH + 5 H(+) [RHEA:24632]
